Phenylacetate degradation in Chryseobacterium oncorhynchi

Class: Aromatic compound metabolism. Proteins placed by automatic annotation (unreviewed entries).

Member: phenylacetate--CoA ligase (EC 6.2.1.30). Genes: C1638_020265 (A0A316WG73)
  2-phenylacetate + ATP + CoA = phenylacetyl-CoA + AMP + diphosphate [RHEA:20956]
